Pathway: Protein export - Aegilops tauschii (wheat D)
KEGG pathway ats03060
Organism: Aegilops tauschii (wheat D) (Eukaryotes > Plants > Monocots > Grass family)
Projected from a reference pathway through KEGG orthologs, so not all of it need apply to this organism.
Class: Genetic Information Processing > Folding, sorting and degradation

The protein export is the active transport of proteins from the cytoplasm to the exterior of the cell, or to the periplasmic compartment in Gram-negative bacteria. The sec dependent pathway is the general protein export system that transports newly synthesized proteins into or across the cell membrane. The translocation channel is formed from a conserved trimeric membrane protein complex, called the Sec61/SecY complex. The twin-arginine translocation (Tat) pathway is another protein transport system that transports folded proteins in bacteria, archaea, and chloroplasts. Many Tat systems comprise three functionally different membrane proteins, TatA, TatB, and TatC, but TatA and TatE seem to have overlapping functions, with TatA having by far the more important role.

## Genes
- 109738123: mitochondrial inner membrane protein OXA1-like isoform X1 [K03217]
- 109761930: mitochondrial inner membrane protein OXA1-like [K03217]
- 109761948: mitochondrial inner membrane protein OXA1-like [K03217]
- 109761949: mitochondrial inner membrane protein OXA1-like [K03217]
- 109749523: inner membrane protein ALBINO3, chloroplastic isoform X1 [K03217]
- 109785379: inner membrane protein PPF-1, chloroplastic-like [K03217]
- 109772766: mitochondrial inner membrane protein OXA1-like [K03217]
- 109772791: mitochondrial inner membrane protein OXA1-like [K03217]
- 109776457: protein translocase subunit SECA1, chloroplastic isoform X1 [K03070; EC 7.4.2.8]
- 109735127: protein translocase subunit SECA2, chloroplastic [K03070; EC 7.4.2.8]
- 109740907: signal recognition particle 54 kDa protein 2-like isoform X1 [K03106; EC 3.6.5.4]
- 109743067: signal recognition particle 54 kDa protein 2 [K03106; EC 3.6.5.4]
- 109743076: signal recognition particle 54 kDa protein 3 [K03106; EC 3.6.5.4]
- 109762977: signal recognition particle 54 kDa protein, chloroplastic-like [K03106; EC 3.6.5.4]
- 109762978: signal recognition particle 54 kDa protein, chloroplastic-like [K03106; EC 3.6.5.4]
- 109738884: cell division protein FtsY homolog, chloroplastic isoform X1 [K03110]
- 109741620: protein transport protein Sec61 subunit alpha-like [K10956]
- 109731640: protein transport protein Sec61 subunit alpha-like [K10956]
- 109770287: preprotein translocase subunit SECY, chloroplastic [K10956]
- 109764831: protein transport protein Sec61 subunit alpha-like [K10956]
- 109778801: protein transport protein Sec61 subunit beta-like [K09481]
- 109747555: protein transport protein Sec61 subunit beta-like [K09481]
- 109748165: protein transport protein Sec61 subunit beta-like [K09481]
- 109731464: protein transport protein Sec61 subunit beta-like [K09481]
- 109767819: uncharacterized protein LOC109767819 [K09481]
- 109749393: protein transport protein Sec61 subunit gamma-like [K07342]
- 109749441: protein transport protein Sec61 subunit gamma [K07342]
- 109779261: uncharacterized protein LOC109779261 [K12275]
- 109738042: dnaJ protein ERDJ2 [K09540]
- 109748672: mediator of RNA polymerase II transcription subunit 37f-like [K09490; EC 5.6.1.10]
- 109765529: heat shock 70 kDa protein BIP5-like [K09490; EC 5.6.1.10]
- 109764454: heat shock 70 kDa protein BIP5-like [K09490; EC 5.6.1.10]
- 109753491: luminal-binding protein 2 [K09490; EC 5.6.1.10]
- 109782483: heat shock 70 kDa protein BIP5-like [K09490; EC 5.6.1.10]
- 109738229: mediator of RNA polymerase II transcription subunit 37f-like [K09490; EC 5.6.1.10]
- 109769405: signal recognition particle 9 kDa protein [K03109]
- 109734313: signal recognition particle 14 kDa protein [K03104]
- 109780770: signal recognition particle subunit SRP72 [K03108]
- 109787151: signal recognition particle subunit SRP68 [K03107]
- 109747094: signal recognition particle 19 kDa protein [K03105]
- 109750127: signal recognition particle receptor subunit alpha-like [K13431]
- 109780214: signal recognition particle receptor subunit alpha [K13431]
- 109739667: signal recognition particle receptor subunit beta-like [K12272]
- 109787494: signal recognition particle receptor subunit beta-like [K12272]
- 109753240: ATPase ASNA1 homolog [K01551; EC 7.3.2.7, 7.3.-.-]
- 109753895: ATPase ASNA1 homolog 2-like [K01551; EC 7.3.2.7, 7.3.-.-]
- 109757441: ATPase GET3 [K01551; EC 7.3.2.7, 7.3.-.-]
- 109786515: Golgi to ER traffic protein 4 homolog [K23387]
- 109734773: uncharacterized protein LOC109734773 [K22384]
- 109740627: transmembrane protein 208 homolog [K27164]
- 109776831: sec-independent protein translocase protein TATC, chloroplastic isoform X1 [K03118]
- 109779474: probable thylakoidal processing peptidase 2, chloroplastic [K03100; EC 3.4.21.89]
- 109785414: thylakoidal processing peptidase 1, chloroplastic-like [K03100; EC 3.4.21.89]
- 109765217: chloroplast processing peptidase-like isoform X1 [K03100; EC 3.4.21.89]
- 109736529: chloroplast processing peptidase-like [K03100; EC 3.4.21.89]
- 109746616: probable signal peptidase complex subunit 1 [K12946; EC 3.4.-.-]
- 109747603: probable signal peptidase complex subunit 2 [K12947; EC 3.4.-.-]
- 109738519: probable signal peptidase complex subunit 3 [K12948; EC 3.4.-.-]
- 109745681: signal peptidase complex subunit 3B-like [K12948; EC 3.4.-.-]
- 109753074: signal peptidase complex catalytic subunit SEC11A-like [K13280; EC 3.4.21.89]
- 109748374: signal peptidase complex catalytic subunit SEC11A-like [K13280; EC 3.4.21.89]
- 109770531: signal peptidase complex catalytic subunit SEC11A-like [K13280; EC 3.4.21.89]
- 109787208: signal peptidase complex catalytic subunit SEC11C-like [K13280; EC 3.4.21.89]
- 109750089: signal peptidase complex catalytic subunit SEC11C-like [K13280; EC 3.4.21.89]
- 109750093: signal peptidase complex catalytic subunit SEC11A-like [K13280; EC 3.4.21.89]
- 109750102: signal peptidase complex catalytic subunit SEC11C-like [K13280; EC 3.4.21.89]
- 109744192: signal peptidase complex catalytic subunit SEC11C-like [K13280; EC 3.4.21.89]
- 109761425: mitochondrial inner membrane protease subunit 1 [K09647; EC 3.4.21.-]
- 109783672: mitochondrial inner membrane protease subunit 2-like isoform X1 [K09648; EC 3.4.21.-]
- 109731681: mitochondrial inner membrane protease subunit 2-like [K09648; EC 3.4.21.-]
- 109767515: mitochondrial inner membrane protease subunit 2-like [K09648; EC 3.4.21.-]
- 109753011: mitochondrial inner membrane protease subunit 2-like [K09648; EC 3.4.21.-]
